Organism: Peptoniphilus lacrimalis 315-B. Proteins placed by automatic annotation (unreviewed entries).

Sub-pathway: dUMP from dCTP (dUTP route)
Step 2 of 2: dUTP diphosphatase (EC 3.6.1.23). Genes: dut (HMPREF0628_0689, D1VSA6)
  dUTP + H2O = dUMP + diphosphate + H(+) [RHEA:10248]

Pathway: dUMP biosynthesis (pyrimidine metabolism) in Peptoniphilus lacrimalis 315-B.
